Base excision repair - Methanogenium sp. S4BF
KEGG pathway mesb03410
Organism: Methanogenium sp. S4BF (Prokaryotes > Archaea > Methanobacteriota > Methanogenium)
Derived from the reference map by orthology, which does not show that the pathway is active here.
Class: Genetic Information Processing > Replication and repair

[Genes]
L1S32_07310: DNA lyase [K03660; EC 3.2.2.-, 4.2.99.18]
nth (L1S32_04335): endonuclease III [K10773; EC 3.2.2.-, 4.2.99.18]
L1S32_02250: A/G-specific adenine glycosylase [K03575; EC 3.2.2.31]
L1S32_02655: DNA polymerase sliding clamp [K04802]
fen (L1S32_04805): flap endonuclease-1 [K04799; EC 3.1.-.-]
L1S32_07480: ATP-dependent DNA ligase [K10747; EC 6.5.1.1, 6.5.1.6, 6.5.1.7]
L1S32_11885: uracil-DNA glycosylase [K21929; EC 3.2.2.27]
L1S32_02925: exodeoxyribonuclease III [K01142; EC 3.1.11.2]
L1S32_07275: deoxyribonuclease IV [K01151; EC 3.1.21.2]
L1S32_05380: DHH family phosphoesterase [K07462; EC 3.1.-.-]
